Organism: Mangrovimonas YM274, genome GCF_030908385.1 (Bacteroidota); 7 of 13 orthologous groups of one pathway present.

- PanB, Ketopantoate hydroxymethyltransferase (COG0413; EC 2.1.2.11): RBH95_RS10310 (WP_307899512.1, 272 aa)
  (6R)-5,10-methylene-5,6,7,8-tetrahydrofolate + 3-methyl-2-oxobutanoate + H2O = 2-dehydropantoate + (6S)-5,6,7,8-tetrahydrofolate
- PanD, Aspartate 1-decarboxylase (COG0853; EC 4.1.1.11): RBH95_RS02455 (WP_307901155.1, 116 aa)
  L-aspartate + H(+) = beta-alanine + CO2
- GadA, Aspartate 1-decarboxylase (COG0076; EC 4.1.1.11): RBH95_RS01205 (WP_307900917.1, 367 aa), RBH95_RS05430 (WP_307901682.1, 456 aa), RBH95_RS14760 (WP_307900334.1, 456 aa)
  L-aspartate + H(+) = beta-alanine + CO2
- PanC, Pantothenate synthetase (pantoate--beta-alanine ligase, AMP-forming) (COG0414; EC 6.3.2.1): RBH95_RS02450 (WP_307901154.1, 282 aa)
  (R)-pantoate + beta-alanine + ATP = (R)-pantothenate + AMP + diphosphate + H(+)
- CoaBC, Phosphopantothenoylcysteine synthetase (COG0452; EC 4.1.1.36;EC 6.3.2.5): RBH95_RS10675 (WP_307899584.1, 402 aa)
  N-[(R)-4-phosphopantothenoyl]-L-cysteine + H(+) = (R)-4'-phosphopantetheine + CO2; (R)-4'-phosphopantothenate + L-cysteine + CTP = N-[(R)-4-phosphopantothenoyl]-L-cysteine + CMP + diphosphate + H(+)
- CoaD, Phosphopantetheine adenylyltransferase (COG0669; EC 2.7.7.3): RBH95_RS04940 (WP_307901599.1, 151 aa)
  (R)-4'-phosphopantetheine + ATP + H(+) = 3'-dephospho-CoA + diphosphate
- CoaE, Dephospho-CoA kinase (COG0237; EC 2.7.1.24): RBH95_RS10630 (WP_307899575.1, 195 aa)
  3'-dephospho-CoA + ATP = ADP + CoA + H(+)
Not found in this genome: PanE (COG1893), aPPS (COG1701), CoaA (COG1072), PanK (COG5146), PoK (COG1829), CAB4 (COG1019)

Pathway or system: Pantothenate/CoA biosynthesis.
